pyrimidine deoxyribonucleotides de novo biosynthesis II

Organism: Musa balbisiana
Source: MbalbisianaCyc enzyme list, placed on PMN pathways by enzyme name (computationally predicted pathway/genome database)

Steps:
1. formate + CTP + H+ => dCTP + CO2 + H2O (EC 1.1.98.6; RXN0-723)
   no enzyme is linked to this step in the database
2. H+ + H2O + dCTP => ammonium + dUTP (EC 3.5.4.13; DCTP-DEAM-RXN)
   no enzyme is linked to this step in the database
3. formate + UTP + H+ => dUTP + CO2 + H2O (EC 1.1.98.6; RXN0-724)
   no enzyme is linked to this step in the database
4. dUTP + H2O => H+ + dUMP + diphosphate (EC 3.6.1.23, 3.6.1.9; DUTP-PYROP-RXN)
   enzyme: dUTP diphosphatase, encoded by ITC1587_BCHR10_G28429, ITC1587_BCHR4_G09709, ITC1587_BCHR9_G25878
   follows step 2
5. a 5,10-methylenetetrahydrofolate + dUMP => dTMP + a 7,8-dihydrofolate (EC 2.1.1.45; THYMIDYLATESYN-RXN)
   enzyme: thymidylate synthase, encoded by ITC1587_BCHR2_G04357
6. ATP + dTMP => ADP + dTDP (EC 2.7.4.12, 2.7.4.13, 2.7.4.9; DTMPKI-RXN)
   enzyme: dTMP kinase, encoded by ITC1587_BCHR11_G33220, ITC1587_BCHR9_G25703
7. ATP + dTDP => ADP + dTTP (EC 2.7.4.6; DTDPKIN-RXN)
   no enzyme is linked to this step in the database

Genes (6): ITC1587_BCHR10_G28429, ITC1587_BCHR4_G09709, ITC1587_BCHR9_G25878, ITC1587_BCHR2_G04357, ITC1587_BCHR11_G33220, ITC1587_BCHR9_G25703

Identifier: PWY-7187
Pathway class: Pyrimidine Deoxyribonucleotide De Novo Biosynthesis
Part of: superpathway of pyrimidine deoxyribonucleotides de novo biosynthesis (E. coli)
Linked pathways: dCTP -> pyrimidine deoxyribonucleotides de novo biosynthesis I
Evidence in the reference record: experimental
